A KEGG organism pathway
Organism: Chenopodium album (lamb's quarters)
Derived from the reference map by orthology, which does not show that the pathway is active here.
Only part of this genome's gene assignments is listed here.

## Reactions
(Glc)3 (GlcNAc)2 (Man)9 (PP-Dol)1 + Protein asparagine => Dolichyl diphosphate + (Glc)3 (GlcNAc)2 (Man)9 (Asn)1. Protein asparagine + G00008 <=> Dolichyl diphosphate + G00009 (R05976, EC 2.4.99.18). Catalysed by dolichyl-diphosphooligosaccharide---protein glycosyltransferase: LOC145579121 (145579121), LOC145579900 (145579900), LOC145610012 (145610012), LOC145611069 (145611069), LOC145635542 (145635542), LOC145635982 (145635982); dolichyl-diphosphooligosaccharide---protein glycosyltransferase subunit 1 (ribophorin I): LOC145584943 (145584943), LOC145591031 (145591031), LOC145595184 (145595184), LOC145614125 (145614125), LOC145640757 (145640757), LOC145641728 (145641728); dolichyl-diphosphooligosaccharide---protein glycosyltransferase subunit 2 (ribophorin II): LOC145585552 (145585552), LOC145613276 (145613276), LOC145638399 (145638399); dolichyl-diphosphooligosaccharide---protein glycosyltransferase subunit DDOST/WBP1: LOC145559476 (145559476), LOC145560219 (145560219), LOC145563483 (145563483), LOC145588115 (145588115), LOC145603123 (145603123), LOC145618981 (145618981); dolichyl-diphosphooligosaccharide---protein glycosyltransferase subunit MAGT1/TUSC3: LOC145611803 (145611803), LOC145635369 (145635369); transmembrane protein 258: LOC145578911 (145578911), LOC145612398 (145612398), LOC145634584 (145634584).
(GlcNAc)4 (Man)3 (Xyl)1 (Asn)1 => (GlcNAc)4 (LFuc)1 (Man)3 (Xyl)1 (Asn)1. GDP-L-fucose + G00179 <=> GDP + G13056 (R09318, EC 2.4.1.214). Catalysed by glycoprotein 3-alpha-L-fucosyltransferase: LOC145560171 (145560171), LOC145588074 (145588074), LOC145620550 (145620550).
(GlcNAc)3 (LFuc)1 (Man)3 (Asn)1 => (GlcNAc)3 (LFuc)2 (Man)3. GDP-L-fucose + G10770 <=> GDP + G05477 (R11318, EC 2.4.1.214). Catalysed by glycoprotein 3-alpha-L-fucosyltransferase: LOC145560171, LOC145588074, LOC145620550.
GDP-D-mannose + G00003 <=> GDP + G00004 (R05973, EC 2.4.1.132). Catalysed by alpha-1,3/alpha-1,6-mannosyltransferase: LOC145576691 (145576691), LOC145604923 (145604923), LOC145627112 (145627112).
GDP-D-mannose + G00004 <=> GDP + G00005 (R06238, EC 2.4.1.257). Catalysed by alpha-1,3/alpha-1,6-mannosyltransferase: LOC145576691, LOC145604923, LOC145627112.

Name of this pathway: Various types of N-glycan biosynthesis - Chenopodium album (lamb's quarters)
KEGG pathway calb00513
Class: Metabolism > Glycan biosynthesis and metabolism
